Aeromonas_bestiarum_S27_bc27_testmultiplegenomes (TheMEMOLab/SalmonMicrobialGenomeAtlas_SMGA): Exchange/demand reaction
Organism: Aeromonas bestiarum
125 reactions and 107 genes.

1. Demand for ATP, Cytosolic
   ATP + H2O -> ADP + H+ + phosphate  (cytosol)

2. DNA replication
   -> DNA replication  (cytosol)
   Genes: Aeromonas_bestiarum_S27_bc27__testmultiplegenomes.RAST.CDS.4671 or (Aeromonas_bestiarum_S27_bc27__testmultiplegenomes.RAST.CDS.1512 and Aeromonas_bestiarum_S27_bc27__testmultiplegenomes.RAST.CDS.1513 and (Aeromonas_bestiarum_S27_bc27__testmultiplegenomes.RAST.CDS.1877 or Aeromonas_bestiarum_S27_bc27__testmultiplegenomes.RAST.CDS.1876) and Aeromonas_bestiarum_S27_bc27__testmultiplegenomes.RAST.CDS.810 and Aeromonas_bestiarum_S27_bc27__testmultiplegenomes.RAST.CDS.3090 and (Aeromonas_bestiarum_S27_bc27__testmultiplegenomes.RAST.CDS.1842 or Aeromonas_bestiarum_S27_bc27__testmultiplegenomes.RAST.CDS.1841) and Aeromonas_bestiarum_S27_bc27__testmultiplegenomes.RAST.CDS.3087 and Aeromonas_bestiarum_S27_bc27__testmultiplegenomes.RAST.CDS.3089 and Aeromonas_bestiarum_S27_bc27__testmultiplegenomes.RAST.CDS.616 and Aeromonas_bestiarum_S27_bc27__testmultiplegenomes.RAST.CDS.3470 and Aeromonas_bestiarum_S27_bc27__testmultiplegenomes.RAST.CDS.731 and Aeromonas_bestiarum_S27_bc27__testmultiplegenomes.RAST.CDS.4203 and (Aeromonas_bestiarum_S27_bc27__testmultiplegenomes.RAST.CDS.3251 or Aeromonas_bestiarum_S27_bc27__testmultiplegenomes.RAST.CDS.3252) and Aeromonas_bestiarum_S27_bc27__testmultiplegenomes.RAST.CDS.1773) or Aeromonas_bestiarum_S27_bc27__testmultiplegenomes.RAST.CDS.848 or Aeromonas_bestiarum_S27_bc27__testmultiplegenomes.RAST.CDS.2472 or Aeromonas_bestiarum_S27_bc27__testmultiplegenomes.RAST.CDS.3966

3. Protein biosynthesis
   -> Protein biosynthesis  (cytosol)
   Genes: (Aeromonas_bestiarum_S27_bc27__testmultiplegenomes.RAST.CDS.3830 and Aeromonas_bestiarum_S27_bc27__testmultiplegenomes.RAST.CDS.2859 and Aeromonas_bestiarum_S27_bc27__testmultiplegenomes.RAST.CDS.2840 and Aeromonas_bestiarum_S27_bc27__testmultiplegenomes.RAST.CDS.3521 and Aeromonas_bestiarum_S27_bc27__testmultiplegenomes.RAST.CDS.3799 and Aeromonas_bestiarum_S27_bc27__testmultiplegenomes.RAST.CDS.2858 and Aeromonas_bestiarum_S27_bc27__testmultiplegenomes.RAST.CDS.2866 and Aeromonas_bestiarum_S27_bc27__testmultiplegenomes.RAST.CDS.2861 and Aeromonas_bestiarum_S27_bc27__testmultiplegenomes.RAST.CDS.2852 and Aeromonas_bestiarum_S27_bc27__testmultiplegenomes.RAST.CDS.4157 and Aeromonas_bestiarum_S27_bc27__testmultiplegenomes.RAST.CDS.2853 and Aeromonas_bestiarum_S27_bc27__testmultiplegenomes.RAST.CDS.804 and Aeromonas_bestiarum_S27_bc27__testmultiplegenomes.RAST.CDS.801 and Aeromonas_bestiarum_S27_bc27__testmultiplegenomes.RAST.CDS.803 and Aeromonas_bestiarum_S27_bc27__testmultiplegenomes.RAST.CDS.3095 and Aeromonas_bestiarum_S27_bc27__testmultiplegenomes.RAST.CDS.3015 and Aeromonas_bestiarum_S27_bc27__testmultiplegenomes.RAST.CDS.2865 and Aeromonas_bestiarum_S27_bc27__testmultiplegenomes.RAST.CDS.3014 and Aeromonas_bestiarum_S27_bc27__testmultiplegenomes.RAST.CDS.2925 and Aeromonas_bestiarum_S27_bc27__testmultiplegenomes.RAST.CDS.2223 and Aeromonas_bestiarum_S27_bc27__testmultiplegenomes.RAST.CDS.421 and Aeromonas_bestiarum_S27_bc27__testmultiplegenomes.RAST.CDS.4588 and Aeromonas_bestiarum_S27_bc27__testmultiplegenomes.RAST.CDS.3408 and Aeromonas_bestiarum_S27_bc27__testmultiplegenomes.RAST.CDS.3783 and (Aeromonas_bestiarum_S27_bc27__testmultiplegenomes.RAST.CDS.3253 or Aeromonas_bestiarum_S27_bc27__testmultiplegenomes.RAST.CDS.422) and Aeromonas_bestiarum_S27_bc27__testmultiplegenomes.RAST.CDS.704 and Aeromonas_bestiarum_S27_bc27__testmultiplegenomes.RAST.CDS.721 and Aeromonas_bestiarum_S27_bc27__testmultiplegenomes.RAST.CDS.2850 and Aeromonas_bestiarum_S27_bc27__testmultiplegenomes.RAST.CDS.3802 and Aeromonas_bestiarum_S27_bc27__testmultiplegenomes.RAST.CDS.493 and Aeromonas_bestiarum_S27_bc27__testmultiplegenomes.RAST.CDS.2842 and Aeromonas_bestiarum_S27_bc27__testmultiplegenomes.RAST.CDS.2856 and Aeromonas_bestiarum_S27_bc27__testmultiplegenomes.RAST.CDS.2855 and Aeromonas_bestiarum_S27_bc27__testmultiplegenomes.RAST.CDS.3831 and Aeromonas_bestiarum_S27_bc27__testmultiplegenomes.RAST.CDS.4205 and Aeromonas_bestiarum_S27_bc27__testmultiplegenomes.RAST.CDS.3397 and Aeromonas_bestiarum_S27_bc27__testmultiplegenomes.RAST.CDS.2846 and Aeromonas_bestiarum_S27_bc27__testmultiplegenomes.RAST.CDS.2851 and Aeromonas_bestiarum_S27_bc27__testmultiplegenomes.RAST.CDS.3522 and Aeromonas_bestiarum_S27_bc27__testmultiplegenomes.RAST.CDS.1339 and Aeromonas_bestiarum_S27_bc27__testmultiplegenomes.RAST.CDS.4061 and Aeromonas_bestiarum_S27_bc27__testmultiplegenomes.RAST.CDS.2848 and Aeromonas_bestiarum_S27_bc27__testmultiplegenomes.RAST.CDS.3964 and Aeromonas_bestiarum_S27_bc27__testmultiplegenomes.RAST.CDS.2849 and Aeromonas_bestiarum_S27_bc27__testmultiplegenomes.RAST.CDS.2863 and (Aeromonas_bestiarum_S27_bc27__testmultiplegenomes.RAST.CDS.3044 or Aeromonas_bestiarum_S27_bc27__testmultiplegenomes.RAST.CDS.4269) and Aeromonas_bestiarum_S27_bc27__testmultiplegenomes.RAST.CDS.4547 and Aeromonas_bestiarum_S27_bc27__testmultiplegenomes.RAST.CDS.3317 and Aeromonas_bestiarum_S27_bc27__testmultiplegenomes.RAST.CDS.3398 and Aeromonas_bestiarum_S27_bc27__testmultiplegenomes.RAST.CDS.3832 and Aeromonas_bestiarum_S27_bc27__testmultiplegenomes.RAST.CDS.4062 and Aeromonas_bestiarum_S27_bc27__testmultiplegenomes.RAST.CDS.2862 and Aeromonas_bestiarum_S27_bc27__testmultiplegenomes.RAST.CDS.802 and Aeromonas_bestiarum_S27_bc27__testmultiplegenomes.RAST.CDS.2864 and (Aeromonas_bestiarum_S27_bc27__testmultiplegenomes.RAST.CDS.3687 or Aeromonas_bestiarum_S27_bc27__testmultiplegenomes.RAST.CDS.4364) and Aeromonas_bestiarum_S27_bc27__testmultiplegenomes.RAST.CDS.2847 and Aeromonas_bestiarum_S27_bc27__testmultiplegenomes.RAST.CDS.806 and Aeromonas_bestiarum_S27_bc27__testmultiplegenomes.RAST.CDS.1893 and Aeromonas_bestiarum_S27_bc27__testmultiplegenomes.RAST.CDS.2860 and Aeromonas_bestiarum_S27_bc27__testmultiplegenomes.RAST.CDS.2854 and Aeromonas_bestiarum_S27_bc27__testmultiplegenomes.RAST.CDS.2479 and Aeromonas_bestiarum_S27_bc27__testmultiplegenomes.RAST.CDS.140 and Aeromonas_bestiarum_S27_bc27__testmultiplegenomes.RAST.CDS.3786 and Aeromonas_bestiarum_S27_bc27__testmultiplegenomes.RAST.CDS.2149 and Aeromonas_bestiarum_S27_bc27__testmultiplegenomes.RAST.CDS.3407 and Aeromonas_bestiarum_S27_bc27__testmultiplegenomes.RAST.CDS.2843 and Aeromonas_bestiarum_S27_bc27__testmultiplegenomes.RAST.CDS.2473 and Aeromonas_bestiarum_S27_bc27__testmultiplegenomes.RAST.CDS.3193 and Aeromonas_bestiarum_S27_bc27__testmultiplegenomes.RAST.CDS.3192 and Aeromonas_bestiarum_S27_bc27__testmultiplegenomes.RAST.CDS.2844 and Aeromonas_bestiarum_S27_bc27__testmultiplegenomes.RAST.CDS.2857) or Aeromonas_bestiarum_S27_bc27__testmultiplegenomes.RAST.CDS.1861 or Aeromonas_bestiarum_S27_bc27__testmultiplegenomes.RAST.CDS.691 or Aeromonas_bestiarum_S27_bc27__testmultiplegenomes.RAST.CDS.3396 or Aeromonas_bestiarum_S27_bc27__testmultiplegenomes.RAST.CDS.3399

4. RNA transcription
   -> RNA transcription  (cytosol)
   Genes: Aeromonas_bestiarum_S27_bc27__testmultiplegenomes.RAST.CDS.4153 and (Aeromonas_bestiarum_S27_bc27__testmultiplegenomes.RAST.CDS.3401 or Aeromonas_bestiarum_S27_bc27__testmultiplegenomes.RAST.CDS.3400) and Aeromonas_bestiarum_S27_bc27__testmultiplegenomes.RAST.CDS.3967 and Aeromonas_bestiarum_S27_bc27__testmultiplegenomes.RAST.CDS.430 and Aeromonas_bestiarum_S27_bc27__testmultiplegenomes.RAST.CDS.3096 and Aeromonas_bestiarum_S27_bc27__testmultiplegenomes.RAST.CDS.3931 and Aeromonas_bestiarum_S27_bc27__testmultiplegenomes.RAST.CDS.2841 and (Aeromonas_bestiarum_S27_bc27__testmultiplegenomes.RAST.CDS.3400 or Aeromonas_bestiarum_S27_bc27__testmultiplegenomes.RAST.CDS.3401)

Boundary reactions, cytosol, leaves the system: 5-deoxyribose; Hydroquinone; KDO(2)-lipid IV(A) with laurate.

Boundary reactions, cytosol, both ways: 4,5-dihydroxy-2,3-pentanedione; Produced biomass.

Boundary reactions, extracellular space, both ways: 1,5-Diaminopentane; 2-Dehydro-3-deoxy-D-gluconate; 2-Hydroxyphenylacetate; Acetate; Acetaldehyde; N-acetyl-D-glucosamine; Adenine; Adenosylcobalamin; D-alanine; L-alanine; D-Alanyl-D-alanine; L-arabinose; Arbutin; L-arginine; L-aspartate; Biotin; calcium(2+); Cob(I)alamin; Cadmium; L-cysteinylglycine; Choline; N,N-diacetylchitobiose; Citrate; Chloride; Carbon dioxide; Co2+; Cu2+; Deoxycytidine; Ethanol; Fe2+; Fe3+; Ferrichrome; Formate; D-Fructose; L-Fucose 1-phosphate; Fumarate; D-Glucose 6-phosphate; D-Galactose; D-Galactarate; galactitol; D-Glucosamine; glycolaldehyde; D-glucose; D-glucarate(2-); L-glutamine; L-glutamate; glycine betaine; Glycerol; Glycerol 3-phosphate; Gly-Cys; proton; Water; Hexadecanoate (n-C16:0); Hg2+; L-histidine; Hypoxanthine; L-isoleucine; Indole; potassium; D-lactate; L-leucine; L-lysine; D-Malate; L-malate; Maltose; Maltohexaose; maltotriose; D-Mannose; D-Mannose 6-phosphate; D-Methionine; L-methionine; L-methionine-R-sulfoxide; L-Methionine Sulfoxide; magnesium; Mn2+; D-Mannitol; Sodium; Ammonium; nickel; NMN; Nitrite; Nitrate; O2; octadecanoate (n-C18:0); Ornithine; oxalate(2-); Lead; L-phenylalanine; Protoheme; hydrogenphosphate; (R)-Pantothenate; Diphosphate; Phenylpropanoate; L-proline; Putrescine; D-ribose; Riboflavin; L-Rhamnose; Salicin; D-glucitol; L-serine; Siroheme; sulfate; Spermidine; Succinate; Sucrose; Thiamin; Trehalose; L-tryptophan; thiosulfate(2-); tetradecanoate (n-C14:0); L-tyrosine; uracil; L-valine; Xanthine; Zinc.